Oxidative phosphorylation in Jiangella alkaliphila

Class: Energy metabolism. Proteins placed by automatic annotation (unreviewed entries).

Member: cytochrome-c oxidase (EC 7.1.1.9). Genes: SAMN04488563_3595 (A0A1H2KAZ0)
  4 Fe(II)-[cytochrome c] + O2 + 8 H(+)(in) = 4 Fe(III)-[cytochrome c] + 2 H2O + 4 H(+)(out) [RHEA:11436]
